# Glycine, serine and threonine metabolism - Muntiacus reevesi (Reeves' muntjac)
KEGG pathway mree00260
Organism: Muntiacus reevesi (Reeves' muntjac) (Eukaryotes > Animals > Mammals > Artiodactyla)
The steps and any description are KEGG's general ones. This genome's genes are matched to them by orthology.
Class: Metabolism > Amino acid metabolism

Serine is derived from 3-phospho-D-glycerate, an intermediate of glycolysis, and glycine is derived from serine. Threonine is an essential amino acid, which animals cannot synthesize. In bacteria and plants, threonine is derived from aspartate.

## Serine biosynthesis, glycerate-3P => serine (module M00020, complete in this genome)
1) 3-Phospho-D-glycerate <=> 3-Phosphonooxypyruvate. 3-Phospho-D-glycerate + NAD+ <=> 3-Phosphonooxypyruvate + NADH + H+ (R01513, EC 1.1.1.95). Catalysed by D-3-phosphoglycerate dehydrogenase / 2-oxoglutarate reductase: PHGDH (136162627).
2) 3-Phosphonooxypyruvate <=> O-Phospho-L-serine. O-Phospho-L-serine + 2-Oxoglutarate <=> 3-Phosphonooxypyruvate + L-Glutamate (R04173, EC 2.6.1.52). Catalysed by phosphoserine aminotransferase: PSAT1 (136148407).
3) O-Phospho-L-serine => L-Serine. O-Phospho-L-serine + H2O <=> L-Serine + Orthophosphate (R00582, EC 3.1.3.3). Catalysed by phosphoserine phosphatase: PSPH (136160717).

## Betaine biosynthesis, choline => betaine (module M00555, complete in this genome)
1) Choline => Betaine aldehyde. Choline + Acceptor <=> Betaine aldehyde + Reduced acceptor (R01025, EC 1.1.99.1). Catalysed by choline dehydrogenase: CHDH (136166741).
2) Betaine aldehyde => Betaine. Betaine aldehyde + NAD+ + H2O <=> Betaine + NADH + 2 H+ (R02565, EC 1.2.1.8). Catalysed by aldehyde dehydrogenase family 7 member A1: ALDH7A1 (136155946). Alternatively: Betaine aldehyde + NADP+ + H2O <=> Betaine + NADPH + 2 H+ (R02566, EC 1.2.1.8). Catalysed by aldehyde dehydrogenase family 7 member A1: ALDH7A1.

## Glycine cleavage system (module M00621, complete in this genome)
1) Glycine + Lipoylprotein <=> [Protein]-S8-aminomethyldihydrolipoyllysine + CO2 (R03425, EC 1.4.4.2). Catalysed by glycine cleavage system P protein (glycine dehydrogenase): GLDC (136148542).
2) [Protein]-S8-aminomethyldihydrolipoyllysine + Tetrahydrofolate <=> Dihydrolipoylprotein + 5,10-Methylenetetrahydrofolate + Ammonia (R04125, EC 2.1.2.10). Catalysed by glycine cleavage system T protein (aminomethyltransferase): AMT (136166829).
3) Dihydrolipoylprotein => Lipoylprotein. Dihydrolipoylprotein + NAD+ <=> Lipoylprotein + NADH + H+ (R03815, EC 1.8.1.4). Catalysed by dihydrolipoyl dehydrogenase: 136164576, DLD (136170689).
4) From the substrate of step 2: Glycine + Tetrahydrofolate => Ammonia + 5,10-Methylenetetrahydrofolate. Glycine + Tetrahydrofolate + NAD+ <=> 5,10-Methylenetetrahydrofolate + Ammonia + CO2 + NADH + H+ (R01221, EC 1.4.1.27). Catalysed by glycine cleavage system P protein (glycine dehydrogenase): GLDC; dihydrolipoyl dehydrogenase: 136164576, DLD; glycine cleavage system T protein (aminomethyltransferase): AMT.

## Betaine metabolism, animals, betaine => glycine (module M00974, complete in this genome)
1) Betaine => N,N-Dimethylglycine. Betaine + L-Homocysteine <=> N,N-Dimethylglycine + L-Methionine (R02821, EC 2.1.1.5). Catalysed by betaine-homocysteine S-methyltransferase: 136171955.
2) N,N-Dimethylglycine => Sarcosine. N,N-Dimethylglycine + Tetrahydrofolate + Electron-transferring flavoprotein <=> Sarcosine + 5,10-Methylenetetrahydrofolate + Reduced electron-transferring flavoprotein (R01565, EC 1.5.8.4). Catalysed by dimethylglycine dehydrogenase: DMGDH (136172485).
3) Sarcosine => Glycine. Sarcosine + Tetrahydrofolate + Electron-transferring flavoprotein <=> Glycine + 5,10-Methylenetetrahydrofolate + Reduced electron-transferring flavoprotein (R00611, EC 1.5.8.3). Catalysed by sarcosine dehydrogenase: SARDH (136163626).

## Cysteine biosynthesis, homocysteine + serine => cysteine (module M00338, complete in this genome)
1) L-Serine + L-Homocysteine => L-Cystathionine. L-Serine + L-Homocysteine <=> L-Cystathionine + H2O (R01290, EC 4.2.1.22). Catalysed by cystathionine beta-synthase: CBS (136173443).
2) L-Cystathionine <=> L-Cysteine. L-Cystathionine + H2O <=> L-Cysteine + Ammonia + 2-Oxobutanoate (R01001, EC 4.4.1.1). Catalysed by cystathionine gamma-lyase: CTH (136150275).

## Creatine pathway (module M00047, complete in this genome)
1) L-Arginine => Guanidinoacetate. L-Arginine + Glycine <=> L-Ornithine + Guanidinoacetate (R00565, EC 2.1.4.1). Catalysed by glycine amidinotransferase: GATM (136171840).
2) Guanidinoacetate => Creatine. S-Adenosyl-L-methionine + Guanidinoacetate <=> S-Adenosyl-L-homocysteine + Creatine (R01883, EC 2.1.1.2). Catalysed by guanidinoacetate N-methyltransferase: GAMT (136156080).
3) Creatine => Phosphocreatine. ATP + Creatine <=> ADP + Phosphocreatine (R01881, EC 2.7.3.2). Catalysed by creatine kinase: CKB (136146862), CKMT1A (136147075), CKMT2 (136156365); creatine kinase M-type: CKM (136161451).
4) Phosphocreatine => Creatinine. Phosphocreatine <=> Creatinine + Orthophosphate (R07420). Non-enzymatic.

## Further reactions
* Sarcosine => Glycine. Sarcosine + H2O + Oxygen <=> Glycine + Formaldehyde + Hydrogen peroxide (R00610, EC 1.5.3.1). Catalysed by sarcosine oxidase / L-pipecolate oxidase: PIPOX (136149761).
* Glycine <=> L-Serine. 5,10-Methylenetetrahydrofolate + Glycine + H2O <=> Tetrahydrofolate + L-Serine (R00945, EC 2.1.2.1). Catalysed by glycine hydroxymethyltransferase: SHMT1 (136149023), SHMT2 (136167299).
* L-Serine => Pyruvate. L-Serine <=> Pyruvate + Ammonia (R00220, EC 4.3.1.17, 4.3.1.19). Catalysed by L-serine/L-threonine ammonia-lyase: SDS (136145689), SDSL (136145985).
* L-Threonine <=> Glycine. L-Threonine <=> Glycine + Acetaldehyde (R00751, EC 4.1.2.48). Catalysed by threonine aldolase: 136150029.
* Glycine => Glyoxylate. Glycine + H2O + Oxygen <=> Glyoxylate + Ammonia + Hydrogen peroxide (R00366, EC 1.4.3.3). Catalysed by D-amino-acid oxidase: DAO (136145836).
* Glycine <=> Sarcosine. S-Adenosyl-L-methionine + Glycine <=> S-Adenosyl-L-homocysteine + Sarcosine (R00367, EC 2.1.1.20). Catalysed by glycine N-methyltransferase: GNMT (136151769).
* Glycine <=> L-2-Amino-3-oxobutanoic acid. Acetyl-CoA + Glycine <=> CoA + L-2-Amino-3-oxobutanoic acid (R00371, EC 2.3.1.29). Catalysed by glycine C-acetyltransferase: GCAT (136160272).
* Aminoacetone => Methylglyoxal. Aminoacetone + H2O + Oxygen <=> Methylglyoxal + Ammonia + Hydrogen peroxide (R02529, EC 1.4.3.21, 1.4.3.4). Catalysed by monoamine oxidase: MAOA (136153344), MAOB (136153814); primary-amine oxidase: AOC2 (136148974), 136149554, 136149556, 136149557.
* Glycine <=> Glyoxylate. Glycine + 2-Oxoglutarate <=> Glyoxylate + L-Glutamate (R00372, EC 2.6.1.44). Catalysed by alanine-glyoxylate transaminase / (R)-3-amino-2-methylpropionate-pyruvate transaminase: AGXT2 (136146619); alanine-glyoxylate transaminase / serine-glyoxylate transaminase / serine-pyruvate transaminase: AGXT (136165130).
* Glycine => 5-Aminolevulinate. Succinyl-CoA + Glycine <=> 5-Aminolevulinate + CoA + CO2 (R00830, EC 2.3.1.37). Catalysed by 5-aminolevulinate synthase: ALAS2 (136153786), ALAS1 (136166772).
* Glycine <=> L-Allothreonine. L-Allothreonine <=> Glycine + Acetaldehyde (R06171, EC 4.1.2.48). Catalysed by threonine aldolase: 136150029.
* L-Threonine => 2-Oxobutanoate. L-Threonine <=> 2-Oxobutanoate + Ammonia (R00996, EC 4.3.1.19). Catalysed by L-serine/L-threonine ammonia-lyase: SDS, SDSL.
* L-Threonine => L-2-Amino-3-oxobutanoic acid. L-Threonine + NAD+ <=> L-2-Amino-3-oxobutanoic acid + NADH + H+ (R01465, EC 1.1.1.103). Catalysed by threonine 3-dehydrogenase: 136148711.
* L-Serine <=> Hydroxypyruvate. L-Serine + Pyruvate <=> Hydroxypyruvate + L-Alanine (R00585, EC 2.6.1.51). Catalysed by alanine-glyoxylate transaminase / serine-glyoxylate transaminase / serine-pyruvate transaminase: AGXT.
* L-Serine <=> Glycine. L-Serine + Glyoxylate <=> Hydroxypyruvate + Glycine (R00588, EC 2.6.1.45). Catalysed by alanine-glyoxylate transaminase / serine-glyoxylate transaminase / serine-pyruvate transaminase: AGXT.
* L-Serine <=> D-Serine (R00589, EC 5.1.1.18). Catalysed by serine racemase: SRR (136149051).
* L-Serine => L-Cysteine. L-Serine + Hydrogen sulfide <=> L-Cysteine + H2O (R00891, EC 4.2.1.22). Catalysed by cystathionine beta-synthase: CBS.
* D-Glycerate <=> Hydroxypyruvate. D-Glycerate + NAD+ <=> Hydroxypyruvate + NADH + H+ (R01388, EC 1.1.1.81). Catalysed by glyoxylate/hydroxypyruvate reductase: GRHPR (136148266).
* D-Glycerate <=> Hydroxypyruvate. D-Glycerate + NADP+ <=> Hydroxypyruvate + NADPH + H+ (R01392, EC 1.1.1.79, 1.1.1.81). Catalysed by glyoxylate/hydroxypyruvate reductase: GRHPR.
* D-Glycerate => 2-Phospho-D-glycerate. D-Glycerate + ATP <=> 2-Phospho-D-glycerate + ADP (R08572, EC 2.7.1.165). Catalysed by glycerate 2-kinase: GLYCTK (136167805).
* 2-Phospho-D-glycerate <=> 3-Phospho-D-glycerate (R01518, EC 5.4.2.11). Catalysed by 2,3-bisphosphoglycerate-dependent phosphoglycerate mutase: PGAM1 (136160017), PGAM2 (136166526); bisphosphoglycerate/phosphoglycerate mutase: BPGM (136170847).

## Modules complete in this genome
* Serine biosynthesis, glycerate-3P => serine (M00020)
* Cysteine biosynthesis, homocysteine + serine => cysteine (M00338)
* Creatine pathway (M00047)
* Betaine biosynthesis, choline => betaine (M00555)
* Glycine cleavage system (M00621)
* Betaine metabolism, animals, betaine => glycine (M00974)
